Organism: Castanea mollissima
Source: PlantRegMap (part 11 of 15)

Genes with the motif in their promoter, continued:
maker-scaffold04388-snap-gene-0.19 maker-scaffold04391-augustus-gene-0.12 maker-scaffold04391-snap-gene-0.17 maker-scaffold04399-augustus-gene-0.11 maker-scaffold04406-augustus-gene-0.22 maker-scaffold04413-augustus-gene-0.19 maker-scaffold04419-augustus-gene-0.22 maker-scaffold04419-snap-gene-0.24 maker-scaffold04420-augustus-gene-0.14 maker-scaffold04430-augustus-gene-0.15 maker-scaffold04432-augustus-gene-0.15 maker-scaffold04435-snap-gene-0.21 maker-scaffold04441-snap-gene-0.17 maker-scaffold04442-augustus-gene-0.12 maker-scaffold04445-augustus-gene-0.11 maker-scaffold04445-snap-gene-0.15 maker-scaffold04447-augustus-gene-0.8 maker-scaffold04448-snap-gene-0.14 maker-scaffold04454-snap-gene-0.11 maker-scaffold04454-snap-gene-0.12 maker-scaffold04455-snap-gene-0.25 maker-scaffold04458-snap-gene-0.18 maker-scaffold04460-augustus-gene-0.17 maker-scaffold04461-augustus-gene-0.22 maker-scaffold04462-snap-gene-0.24
maker-scaffold04465-snap-gene-0.32 maker-scaffold04469-snap-gene-0.20 maker-scaffold04470-augustus-gene-0.20 maker-scaffold04471-augustus-gene-0.8 maker-scaffold04474-augustus-gene-0.18 maker-scaffold04476-snap-gene-0.19 maker-scaffold04477-augustus-gene-0.15 maker-scaffold04478-snap-gene-0.20 maker-scaffold04480-snap-gene-0.14 maker-scaffold04481-snap-gene-0.16 maker-scaffold04488-snap-gene-0.27 maker-scaffold04492-snap-gene-0.18 maker-scaffold04502-snap-gene-0.30 maker-scaffold04505-augustus-gene-0.11 maker-scaffold04505-augustus-gene-0.13 maker-scaffold04506-augustus-gene-0.18 maker-scaffold04508-augustus-gene-0.9 maker-scaffold04508-snap-gene-0.12 maker-scaffold04509-augustus-gene-0.15 maker-scaffold04515-snap-gene-0.13 maker-scaffold04517-augustus-gene-0.19 maker-scaffold04519-snap-gene-0.18 maker-scaffold04519-snap-gene-0.19 maker-scaffold04523-augustus-gene-0.18 maker-scaffold04528-snap-gene-0.14
maker-scaffold04530-snap-gene-0.15 maker-scaffold04531-snap-gene-0.24 maker-scaffold04533-augustus-gene-0.7 maker-scaffold04535-augustus-gene-0.16 maker-scaffold04535-snap-gene-0.21 maker-scaffold04537-snap-gene-0.20 maker-scaffold04544-augustus-gene-0.14 maker-scaffold04545-augustus-gene-0.16 maker-scaffold04546-augustus-gene-0.22 maker-scaffold04549-augustus-gene-0.3 maker-scaffold04550-snap-gene-0.21 maker-scaffold04550-snap-gene-0.22 maker-scaffold04550-snap-gene-0.24 maker-scaffold04555-augustus-gene-0.11 maker-scaffold04558-augustus-gene-0.8 maker-scaffold04558-augustus-gene-0.9 maker-scaffold04558-snap-gene-0.13 maker-scaffold04559-snap-gene-0.22 maker-scaffold04563-augustus-gene-0.8 maker-scaffold04563-snap-gene-0.12 maker-scaffold04564-augustus-gene-0.13 maker-scaffold04566-augustus-gene-0.10 maker-scaffold04568-augustus-gene-0.12 maker-scaffold04577-snap-gene-0.13 maker-scaffold04579-augustus-gene-0.18
maker-scaffold04583-augustus-gene-0.15 maker-scaffold04586-snap-gene-0.14 maker-scaffold04588-snap-gene-0.20 maker-scaffold04594-augustus-gene-0.23 maker-scaffold04594-snap-gene-0.26 maker-scaffold04595-augustus-gene-0.20 maker-scaffold04595-snap-gene-0.22 maker-scaffold04599-augustus-gene-0.12 maker-scaffold04603-augustus-gene-0.23 maker-scaffold04603-snap-gene-0.26 maker-scaffold04609-snap-gene-0.29 maker-scaffold04613-snap-gene-0.19 maker-scaffold04622-augustus-gene-0.18 maker-scaffold04624-augustus-gene-0.18 maker-scaffold04624-snap-gene-0.22 maker-scaffold04625-augustus-gene-0.19 maker-scaffold04629-snap-gene-0.18 maker-scaffold04635-augustus-gene-0.15 maker-scaffold04635-augustus-gene-0.16 maker-scaffold04635-snap-gene-0.20 maker-scaffold04638-snap-gene-0.14 maker-scaffold04643-augustus-gene-0.13 maker-scaffold04653-snap-gene-0.25 maker-scaffold04656-augustus-gene-0.20 maker-scaffold04659-snap-gene-0.12
maker-scaffold04662-augustus-gene-0.23 maker-scaffold04665-augustus-gene-0.12 maker-scaffold04666-snap-gene-0.8 maker-scaffold04668-augustus-gene-0.19 maker-scaffold04673-snap-gene-0.16 maker-scaffold04676-augustus-gene-0.13 maker-scaffold04676-snap-gene-0.15 maker-scaffold04691-snap-gene-0.6 maker-scaffold04697-augustus-gene-0.17 maker-scaffold04699-snap-gene-0.13 maker-scaffold04702-snap-gene-0.15 maker-scaffold04709-augustus-gene-0.21 maker-scaffold04710-augustus-gene-0.14 maker-scaffold04710-snap-gene-0.17 maker-scaffold04722-snap-gene-0.18 maker-scaffold04730-augustus-gene-0.13 maker-scaffold04739-augustus-gene-0.10 maker-scaffold04748-snap-gene-0.25 maker-scaffold04752-snap-gene-0.15 maker-scaffold04753-snap-gene-0.29 maker-scaffold04762-snap-gene-0.21 maker-scaffold04765-snap-gene-0.14 maker-scaffold04769-augustus-gene-0.18 maker-scaffold04770-augustus-gene-0.22 maker-scaffold04775-augustus-gene-0.15
maker-scaffold04776-augustus-gene-0.9 maker-scaffold04776-snap-gene-0.12 maker-scaffold04780-augustus-gene-0.27 maker-scaffold04782-augustus-gene-0.18 maker-scaffold04782-snap-gene-0.25 maker-scaffold04784-augustus-gene-0.13 maker-scaffold04793-augustus-gene-0.3 maker-scaffold04794-snap-gene-0.15 maker-scaffold04806-augustus-gene-0.14 maker-scaffold04815-augustus-gene-0.12 maker-scaffold04816-augustus-gene-0.21 maker-scaffold04818-snap-gene-0.14 maker-scaffold04821-snap-gene-0.21 maker-scaffold04832-snap-gene-0.20 maker-scaffold04833-snap-gene-0.20 maker-scaffold04848-snap-gene-0.22 maker-scaffold04854-augustus-gene-0.13 maker-scaffold04855-snap-gene-0.15 maker-scaffold04859-augustus-gene-0.19 maker-scaffold04860-snap-gene-0.6 maker-scaffold04863-augustus-gene-0.18 maker-scaffold04868-snap-gene-0.17 maker-scaffold04869-augustus-gene-0.17 maker-scaffold04871-augustus-gene-0.13 maker-scaffold04874-augustus-gene-0.8
maker-scaffold04885-augustus-gene-0.16 maker-scaffold04885-snap-gene-0.17 maker-scaffold04889-augustus-gene-0.27 maker-scaffold04889-snap-gene-0.30 maker-scaffold04894-augustus-gene-0.28 maker-scaffold04895-augustus-gene-0.20 maker-scaffold04898-snap-gene-0.16 maker-scaffold04900-augustus-gene-0.33 maker-scaffold04903-snap-gene-0.20 maker-scaffold04907-augustus-gene-0.11 maker-scaffold04909-augustus-gene-0.25 maker-scaffold04909-augustus-gene-0.27 maker-scaffold04909-snap-gene-0.33 maker-scaffold04920-snap-gene-0.14 maker-scaffold04924-augustus-gene-0.13 maker-scaffold04924-augustus-gene-0.14 maker-scaffold04927-snap-gene-0.21 maker-scaffold04938-snap-gene-0.14 maker-scaffold04941-snap-gene-0.15 maker-scaffold04945-augustus-gene-0.14 maker-scaffold04947-augustus-gene-0.13 maker-scaffold04948-augustus-gene-0.20 maker-scaffold04948-snap-gene-0.21 maker-scaffold04950-augustus-gene-0.16 maker-scaffold04951-augustus-gene-0.13
maker-scaffold04952-augustus-gene-0.20 maker-scaffold04954-snap-gene-0.18 maker-scaffold04955-snap-gene-0.15 maker-scaffold04955-snap-gene-0.16 maker-scaffold04956-snap-gene-0.17 maker-scaffold04957-augustus-gene-0.18 maker-scaffold04962-augustus-gene-0.15 maker-scaffold04972-snap-gene-0.10 maker-scaffold04975-snap-gene-0.14 maker-scaffold04978-augustus-gene-0.11 maker-scaffold04980-augustus-gene-0.6 maker-scaffold04980-augustus-gene-0.7 maker-scaffold04983-augustus-gene-0.19 maker-scaffold04991-snap-gene-0.12 maker-scaffold04994-snap-gene-0.13 maker-scaffold04999-snap-gene-0.26 maker-scaffold05001-augustus-gene-0.10 maker-scaffold05013-augustus-gene-0.7 maker-scaffold05014-augustus-gene-0.15 maker-scaffold05022-augustus-gene-0.12 maker-scaffold05031-augustus-gene-0.11 maker-scaffold05035-snap-gene-0.6 maker-scaffold05038-snap-gene-0.14 maker-scaffold05040-snap-gene-0.22 maker-scaffold05041-snap-gene-0.17
maker-scaffold05041-snap-gene-0.18 maker-scaffold05045-augustus-gene-0.19 maker-scaffold05051-augustus-gene-0.11 maker-scaffold05057-augustus-gene-0.12 maker-scaffold05057-snap-gene-0.17 maker-scaffold05059-augustus-gene-0.10 maker-scaffold05061-augustus-gene-0.13 maker-scaffold05062-snap-gene-0.25 maker-scaffold05064-augustus-gene-0.15 maker-scaffold05068-snap-gene-0.11 maker-scaffold05069-augustus-gene-0.8 maker-scaffold05072-snap-gene-0.21 maker-scaffold05076-snap-gene-0.16 maker-scaffold05080-snap-gene-0.14 maker-scaffold05081-augustus-gene-0.15 maker-scaffold05082-augustus-gene-0.12 maker-scaffold05084-augustus-gene-0.12 maker-scaffold05094-augustus-gene-0.17 maker-scaffold05098-augustus-gene-0.22 maker-scaffold05100-snap-gene-0.17 maker-scaffold05101-snap-gene-0.16 maker-scaffold05103-snap-gene-0.18 maker-scaffold05105-augustus-gene-0.14 maker-scaffold05105-snap-gene-0.17 maker-scaffold05106-augustus-gene-0.10
maker-scaffold05112-snap-gene-0.16 maker-scaffold05115-augustus-gene-0.23 maker-scaffold05115-snap-gene-0.26 maker-scaffold05115-snap-gene-0.28 maker-scaffold05118-augustus-gene-0.10 maker-scaffold05118-augustus-gene-0.11 maker-scaffold05119-augustus-gene-0.15 maker-scaffold05121-augustus-gene-0.15 maker-scaffold05121-augustus-gene-0.17 maker-scaffold05131-augustus-gene-0.18 maker-scaffold05134-augustus-gene-0.15 maker-scaffold05135-augustus-gene-0.5 maker-scaffold05138-snap-gene-0.13 maker-scaffold05138-snap-gene-0.15 maker-scaffold05139-augustus-gene-0.5 maker-scaffold05144-augustus-gene-0.10 maker-scaffold05146-augustus-gene-0.12 maker-scaffold05149-snap-gene-0.21 maker-scaffold05155-snap-gene-0.17 maker-scaffold05159-augustus-gene-0.20 maker-scaffold05160-snap-gene-0.13 maker-scaffold05161-augustus-gene-0.16 maker-scaffold05161-snap-gene-0.18 maker-scaffold05163-augustus-gene-0.15 maker-scaffold05168-augustus-gene-0.16
maker-scaffold05176-augustus-gene-0.6 maker-scaffold05176-snap-gene-0.9 maker-scaffold05178-augustus-gene-0.18 maker-scaffold05179-augustus-gene-0.17 maker-scaffold05179-augustus-gene-0.18 maker-scaffold05180-augustus-gene-0.9 maker-scaffold05183-snap-gene-0.22 maker-scaffold05185-augustus-gene-0.9 maker-scaffold05189-augustus-gene-0.18 maker-scaffold05199-augustus-gene-0.20 maker-scaffold05199-snap-gene-0.27 maker-scaffold05205-snap-gene-0.25 maker-scaffold05209-snap-gene-0.14 maker-scaffold05222-augustus-gene-0.14 maker-scaffold05223-snap-gene-0.15 maker-scaffold05226-snap-gene-0.13 maker-scaffold05228-augustus-gene-0.14 maker-scaffold05234-snap-gene-0.17 maker-scaffold05239-snap-gene-0.20 maker-scaffold05245-snap-gene-0.13 maker-scaffold05245-snap-gene-0.14 maker-scaffold05246-augustus-gene-0.6 maker-scaffold05253-snap-gene-0.15 maker-scaffold05254-snap-gene-0.15 maker-scaffold05259-snap-gene-0.13
maker-scaffold05264-snap-gene-0.17 maker-scaffold05268-snap-gene-0.7 maker-scaffold05271-augustus-gene-0.12 maker-scaffold05271-snap-gene-0.16 maker-scaffold05271-snap-gene-0.17 maker-scaffold05273-augustus-gene-0.19 maker-scaffold05275-snap-gene-0.9 maker-scaffold05280-augustus-gene-0.16 maker-scaffold05289-augustus-gene-0.22 maker-scaffold05295-augustus-gene-0.26 maker-scaffold05297-augustus-gene-0.9 maker-scaffold05301-augustus-gene-0.22 maker-scaffold05307-snap-gene-0.6 maker-scaffold05312-augustus-gene-0.10 maker-scaffold05312-augustus-gene-0.11 maker-scaffold05314-augustus-gene-0.17 maker-scaffold05317-snap-gene-0.17 maker-scaffold05322-augustus-gene-0.6 maker-scaffold05332-augustus-gene-0.14 maker-scaffold05333-snap-gene-0.22 maker-scaffold05335-augustus-gene-0.12 maker-scaffold05335-augustus-gene-0.14 maker-scaffold05340-augustus-gene-0.11 maker-scaffold05344-snap-gene-0.15 maker-scaffold05348-snap-gene-0.12
maker-scaffold05349-snap-gene-0.30 maker-scaffold05357-augustus-gene-0.14 maker-scaffold05357-snap-gene-0.19 maker-scaffold05359-augustus-gene-0.19 maker-scaffold05361-augustus-gene-0.16 maker-scaffold05361-augustus-gene-0.17 maker-scaffold05365-augustus-gene-0.12 maker-scaffold05367-augustus-gene-0.12 maker-scaffold05372-augustus-gene-0.5 maker-scaffold05377-snap-gene-0.17 maker-scaffold05380-snap-gene-0.15 maker-scaffold05386-snap-gene-0.10 maker-scaffold05396-augustus-gene-0.19 maker-scaffold05399-augustus-gene-0.9 maker-scaffold05404-augustus-gene-0.19 maker-scaffold05409-augustus-gene-0.14 maker-scaffold05411-snap-gene-0.19 maker-scaffold05414-snap-gene-0.10 maker-scaffold05421-augustus-gene-0.12 maker-scaffold05426-augustus-gene-0.8 maker-scaffold05445-snap-gene-0.20 maker-scaffold05465-snap-gene-0.14 maker-scaffold05467-augustus-gene-0.15 maker-scaffold05467-augustus-gene-0.16 maker-scaffold05473-augustus-gene-0.12
maker-scaffold05478-augustus-gene-0.14 maker-scaffold05481-augustus-gene-0.11 maker-scaffold05487-snap-gene-0.22 maker-scaffold05498-augustus-gene-0.12 maker-scaffold05500-snap-gene-0.16 maker-scaffold05503-augustus-gene-0.22 maker-scaffold05506-augustus-gene-0.8 maker-scaffold05513-snap-gene-0.19 maker-scaffold05514-augustus-gene-0.24 maker-scaffold05515-snap-gene-0.9 maker-scaffold05516-augustus-gene-0.8 maker-scaffold05519-augustus-gene-0.22 maker-scaffold05521-snap-gene-0.7 maker-scaffold05524-augustus-gene-0.20 maker-scaffold05524-snap-gene-0.27 maker-scaffold05526-augustus-gene-0.18 maker-scaffold05532-augustus-gene-0.12 maker-scaffold05537-augustus-gene-0.12 maker-scaffold05540-augustus-gene-0.11 maker-scaffold05540-augustus-gene-0.9 maker-scaffold05540-snap-gene-0.13 maker-scaffold05544-augustus-gene-0.8 maker-scaffold05548-snap-gene-0.15 maker-scaffold05549-augustus-gene-0.15 maker-scaffold05554-augustus-gene-0.13
maker-scaffold05556-augustus-gene-0.12 maker-scaffold05556-augustus-gene-0.13 maker-scaffold05558-snap-gene-0.12 maker-scaffold05560-augustus-gene-0.16 maker-scaffold05562-augustus-gene-0.23 maker-scaffold05569-augustus-gene-0.17 maker-scaffold05581-augustus-gene-0.10 maker-scaffold05589-augustus-gene-0.17 maker-scaffold05593-augustus-gene-0.16 maker-scaffold05612-snap-gene-0.12 maker-scaffold05620-augustus-gene-0.22 maker-scaffold05620-snap-gene-0.23 maker-scaffold05628-snap-gene-0.17 maker-scaffold05629-snap-gene-0.13 maker-scaffold05630-augustus-gene-0.11 maker-scaffold05636-augustus-gene-0.11 maker-scaffold05639-augustus-gene-0.8 maker-scaffold05641-snap-gene-0.12 maker-scaffold05644-snap-gene-0.15 maker-scaffold05653-augustus-gene-0.21 maker-scaffold05658-augustus-gene-0.11 maker-scaffold05662-snap-gene-0.18 maker-scaffold05663-augustus-gene-0.16 maker-scaffold05663-augustus-gene-0.17 maker-scaffold05682-augustus-gene-0.12
maker-scaffold05683-snap-gene-0.15 maker-scaffold05691-augustus-gene-0.12 maker-scaffold05691-snap-gene-0.16 maker-scaffold05702-augustus-gene-0.13 maker-scaffold05705-snap-gene-0.16 maker-scaffold05705-snap-gene-0.17 maker-scaffold05706-augustus-gene-0.12 maker-scaffold05711-augustus-gene-0.16 maker-scaffold05711-snap-gene-0.18 maker-scaffold05711-snap-gene-0.19 maker-scaffold05712-augustus-gene-0.10 maker-scaffold05721-augustus-gene-0.23 maker-scaffold05730-snap-gene-0.18 maker-scaffold05730-snap-gene-0.20 maker-scaffold05738-augustus-gene-0.11 maker-scaffold05738-snap-gene-0.12 maker-scaffold05742-augustus-gene-0.8 maker-scaffold05743-snap-gene-0.15 maker-scaffold05746-augustus-gene-0.11 maker-scaffold05752-snap-gene-0.17 maker-scaffold05754-snap-gene-0.14 maker-scaffold05754-snap-gene-0.15 maker-scaffold05755-augustus-gene-0.17 maker-scaffold05758-augustus-gene-0.14 maker-scaffold05761-augustus-gene-0.8
maker-scaffold05762-augustus-gene-0.11 maker-scaffold05767-augustus-gene-0.18 maker-scaffold05776-augustus-gene-0.13 maker-scaffold05781-augustus-gene-0.17 maker-scaffold05787-augustus-gene-0.11 maker-scaffold05789-snap-gene-0.17 maker-scaffold05792-augustus-gene-0.11 maker-scaffold05797-snap-gene-0.8 maker-scaffold05807-augustus-gene-0.12 maker-scaffold05820-snap-gene-0.15 maker-scaffold05820-snap-gene-0.17 maker-scaffold05822-snap-gene-0.9 maker-scaffold05834-augustus-gene-0.19 maker-scaffold05834-snap-gene-0.26 maker-scaffold05835-snap-gene-0.16 maker-scaffold05838-augustus-gene-0.3 maker-scaffold05839-augustus-gene-0.16 maker-scaffold05840-snap-gene-0.21 maker-scaffold05841-augustus-gene-0.15 maker-scaffold05841-augustus-gene-0.16 maker-scaffold05849-augustus-gene-0.13 maker-scaffold05856-augustus-gene-0.15 maker-scaffold05856-snap-gene-0.19 maker-scaffold05863-augustus-gene-0.15 maker-scaffold05863-snap-gene-0.18
maker-scaffold05865-augustus-gene-0.9 maker-scaffold05870-snap-gene-0.14 maker-scaffold05873-augustus-gene-0.14 maker-scaffold05877-snap-gene-0.14 maker-scaffold05877-snap-gene-0.15 maker-scaffold05879-augustus-gene-0.7 maker-scaffold05879-snap-gene-0.9 maker-scaffold05880-augustus-gene-0.8 maker-scaffold05881-snap-gene-0.9 maker-scaffold05883-snap-gene-0.22 maker-scaffold05897-augustus-gene-0.11 maker-scaffold05899-augustus-gene-0.11 maker-scaffold05904-augustus-gene-0.18 maker-scaffold05904-augustus-gene-0.20 maker-scaffold05913-augustus-gene-0.14 maker-scaffold05915-snap-gene-0.8 maker-scaffold05917-snap-gene-0.12 maker-scaffold05918-augustus-gene-0.11 maker-scaffold05921-augustus-gene-0.11 maker-scaffold05930-snap-gene-0.25 maker-scaffold05931-snap-gene-0.13 maker-scaffold05936-snap-gene-0.18 maker-scaffold05938-augustus-gene-0.13 maker-scaffold05945-augustus-gene-0.10 maker-scaffold05945-snap-gene-0.13
maker-scaffold05946-augustus-gene-0.9 maker-scaffold05953-snap-gene-0.11 maker-scaffold05977-snap-gene-0.20 maker-scaffold05984-snap-gene-0.17 maker-scaffold05987-augustus-gene-0.18 maker-scaffold05990-snap-gene-0.12 maker-scaffold05996-augustus-gene-0.4 maker-scaffold05999-snap-gene-0.15 maker-scaffold06001-augustus-gene-0.9 maker-scaffold06007-snap-gene-0.23 maker-scaffold06007-snap-gene-0.24 maker-scaffold06012-augustus-gene-0.14 maker-scaffold06012-snap-gene-0.15 maker-scaffold06013-augustus-gene-0.13 maker-scaffold06013-augustus-gene-0.14 maker-scaffold06015-snap-gene-0.13 maker-scaffold06017-snap-gene-0.19 maker-scaffold06023-snap-gene-0.10 maker-scaffold06030-snap-gene-0.10 maker-scaffold06034-snap-gene-0.21 maker-scaffold06037-augustus-gene-0.13 maker-scaffold06051-augustus-gene-0.14 maker-scaffold06055-snap-gene-0.18 maker-scaffold06057-snap-gene-0.13 maker-scaffold06063-snap-gene-0.16
maker-scaffold06063-snap-gene-0.17 maker-scaffold06064-augustus-gene-0.12 maker-scaffold06064-snap-gene-0.15 maker-scaffold06069-snap-gene-0.15 maker-scaffold06069-snap-gene-0.16 maker-scaffold06080-snap-gene-0.11 maker-scaffold06082-snap-gene-0.17 maker-scaffold06088-augustus-gene-0.11 maker-scaffold06091-augustus-gene-0.10 maker-scaffold06091-snap-gene-0.13 maker-scaffold06097-augustus-gene-0.5 maker-scaffold06098-augustus-gene-0.10 maker-scaffold06098-augustus-gene-0.9 maker-scaffold06100-snap-gene-0.16 maker-scaffold06102-snap-gene-0.14 maker-scaffold06108-augustus-gene-0.11 maker-scaffold06113-snap-gene-0.13 maker-scaffold06121-augustus-gene-0.11 maker-scaffold06127-augustus-gene-0.14 maker-scaffold06138-augustus-gene-0.12 maker-scaffold06140-augustus-gene-0.11 maker-scaffold06147-snap-gene-0.7 maker-scaffold06150-augustus-gene-0.6 maker-scaffold06152-snap-gene-0.16 maker-scaffold06155-augustus-gene-0.11
maker-scaffold06162-snap-gene-0.19 maker-scaffold06168-augustus-gene-0.19 maker-scaffold06176-snap-gene-0.18 maker-scaffold06176-snap-gene-0.19 maker-scaffold06178-augustus-gene-0.9 maker-scaffold06179-snap-gene-0.12 maker-scaffold06179-snap-gene-0.13 maker-scaffold06182-augustus-gene-0.6 maker-scaffold06188-augustus-gene-0.19 maker-scaffold06188-augustus-gene-0.20 maker-scaffold06189-snap-gene-0.18 maker-scaffold06192-snap-gene-0.11 maker-scaffold06195-snap-gene-0.8 maker-scaffold06197-augustus-gene-0.7 maker-scaffold06212-augustus-gene-0.16 maker-scaffold06216-augustus-gene-0.10 maker-scaffold06216-augustus-gene-0.9 maker-scaffold06216-snap-gene-0.14 maker-scaffold06218-snap-gene-0.9 maker-scaffold06221-augustus-gene-0.6 maker-scaffold06225-augustus-gene-0.14 maker-scaffold06228-snap-gene-0.7 maker-scaffold06234-augustus-gene-0.11 maker-scaffold06251-augustus-gene-0.5 maker-scaffold06256-snap-gene-0.15
maker-scaffold06258-augustus-gene-0.11 maker-scaffold06262-snap-gene-0.16 maker-scaffold06268-snap-gene-0.12 maker-scaffold06273-snap-gene-0.12 maker-scaffold06284-snap-gene-0.15 maker-scaffold06289-augustus-gene-0.8 maker-scaffold06302-augustus-gene-0.12 maker-scaffold06305-snap-gene-0.14 maker-scaffold06308-augustus-gene-0.13 maker-scaffold06311-augustus-gene-0.9 maker-scaffold06319-augustus-gene-0.3 maker-scaffold06320-snap-gene-0.10 maker-scaffold06327-augustus-gene-0.9 maker-scaffold06330-snap-gene-0.10 maker-scaffold06331-augustus-gene-0.17 maker-scaffold06347-augustus-gene-0.16 maker-scaffold06353-snap-gene-0.8 maker-scaffold06358-snap-gene-0.19 maker-scaffold06360-augustus-gene-0.17 maker-scaffold06361-augustus-gene-0.8 maker-scaffold06371-snap-gene-0.15 maker-scaffold06375-augustus-gene-0.14 maker-scaffold06380-augustus-gene-0.8 maker-scaffold06385-snap-gene-0.18 maker-scaffold06386-augustus-gene-0.17
maker-scaffold06391-snap-gene-0.15 maker-scaffold06391-snap-gene-0.17 maker-scaffold06404-augustus-gene-0.7 maker-scaffold06405-augustus-gene-0.6 maker-scaffold06412-augustus-gene-0.14 maker-scaffold06412-snap-gene-0.19 maker-scaffold06418-augustus-gene-0.11 maker-scaffold06421-snap-gene-0.11 maker-scaffold06426-augustus-gene-0.4 maker-scaffold06427-augustus-gene-0.16 maker-scaffold06432-augustus-gene-0.15 maker-scaffold06434-snap-gene-0.19 maker-scaffold06436-augustus-gene-0.10 maker-scaffold06436-augustus-gene-0.12 maker-scaffold06438-snap-gene-0.17 maker-scaffold06442-snap-gene-0.15 maker-scaffold06446-augustus-gene-0.6 maker-scaffold06447-augustus-gene-0.14 maker-scaffold06447-snap-gene-0.16 maker-scaffold06449-snap-gene-0.19 maker-scaffold06452-augustus-gene-0.11 maker-scaffold06453-augustus-gene-0.13 maker-scaffold06454-augustus-gene-0.18 maker-scaffold06455-snap-gene-0.18 maker-scaffold06461-snap-gene-0.4
maker-scaffold06465-snap-gene-0.14 maker-scaffold06466-augustus-gene-0.15 maker-scaffold06470-augustus-gene-0.10 maker-scaffold06481-augustus-gene-0.6 maker-scaffold06489-augustus-gene-0.18 maker-scaffold06492-snap-gene-0.11 maker-scaffold06504-snap-gene-0.18 maker-scaffold06506-augustus-gene-0.14 maker-scaffold06512-augustus-gene-0.10 maker-scaffold06512-snap-gene-0.14 maker-scaffold06513-augustus-gene-0.20 maker-scaffold06515-snap-gene-0.17 maker-scaffold06525-augustus-gene-0.14 maker-scaffold06525-augustus-gene-0.15 maker-scaffold06536-augustus-gene-0.18 maker-scaffold06536-augustus-gene-0.19 maker-scaffold06542-snap-gene-0.9 maker-scaffold06545-snap-gene-0.11 maker-scaffold06547-snap-gene-0.18 maker-scaffold06549-snap-gene-0.3 maker-scaffold06551-augustus-gene-0.8 maker-scaffold06554-augustus-gene-0.12 maker-scaffold06558-snap-gene-0.14 maker-scaffold06562-snap-gene-0.23 maker-scaffold06573-snap-gene-0.12
maker-scaffold06573-snap-gene-0.13 maker-scaffold06577-snap-gene-0.8 maker-scaffold06582-snap-gene-0.14 maker-scaffold06588-augustus-gene-0.11 maker-scaffold06590-augustus-gene-0.15 maker-scaffold06594-augustus-gene-0.17 maker-scaffold06598-augustus-gene-0.7 maker-scaffold06601-snap-gene-0.7 maker-scaffold06604-augustus-gene-0.13 maker-scaffold06605-augustus-gene-0.14 maker-scaffold06607-augustus-gene-0.12 maker-scaffold06607-snap-gene-0.14 maker-scaffold06612-augustus-gene-0.13 maker-scaffold06614-snap-gene-0.16 maker-scaffold06628-augustus-gene-0.15 maker-scaffold06628-augustus-gene-0.16 maker-scaffold06629-snap-gene-0.9 maker-scaffold06632-augustus-gene-0.14 maker-scaffold06632-augustus-gene-0.15 maker-scaffold06638-snap-gene-0.12 maker-scaffold06646-snap-gene-0.13 maker-scaffold06650-snap-gene-0.20 maker-scaffold06651-snap-gene-0.9 maker-scaffold06658-augustus-gene-0.20 maker-scaffold06661-augustus-gene-0.9
maker-scaffold06670-snap-gene-0.21 maker-scaffold06673-snap-gene-0.17 maker-scaffold06676-augustus-gene-0.9 maker-scaffold06676-snap-gene-0.10 maker-scaffold06677-augustus-gene-0.18 maker-scaffold06679-augustus-gene-0.16 maker-scaffold06686-augustus-gene-0.16 maker-scaffold06692-augustus-gene-0.16 maker-scaffold06695-snap-gene-0.15 maker-scaffold06696-augustus-gene-0.15 maker-scaffold06697-augustus-gene-0.10 maker-scaffold06697-snap-gene-0.11 maker-scaffold06704-snap-gene-0.13 maker-scaffold06714-snap-gene-0.22 maker-scaffold06730-augustus-gene-0.21 maker-scaffold06743-snap-gene-0.20 maker-scaffold06745-snap-gene-0.15 maker-scaffold06746-snap-gene-0.13 maker-scaffold06747-snap-gene-0.10 maker-scaffold06748-augustus-gene-0.14 maker-scaffold06762-augustus-gene-0.9 maker-scaffold06774-augustus-gene-0.13 maker-scaffold06776-augustus-gene-0.10 maker-scaffold06779-augustus-gene-0.10 maker-scaffold06796-augustus-gene-0.12
maker-scaffold06797-snap-gene-0.17 maker-scaffold06803-snap-gene-0.14 maker-scaffold06816-augustus-gene-0.7 maker-scaffold06817-snap-gene-0.9 maker-scaffold06826-snap-gene-0.5 maker-scaffold06828-snap-gene-0.7 maker-scaffold06831-snap-gene-0.23 maker-scaffold06835-augustus-gene-0.15 maker-scaffold06835-snap-gene-0.19 maker-scaffold06850-augustus-gene-0.4 maker-scaffold06853-snap-gene-0.11 maker-scaffold06854-augustus-gene-0.0 maker-scaffold06856-augustus-gene-0.16 maker-scaffold06867-augustus-gene-0.3 maker-scaffold06871-augustus-gene-0.21 maker-scaffold06879-augustus-gene-0.5 maker-scaffold06880-snap-gene-0.9 maker-scaffold06881-snap-gene-0.13 maker-scaffold06883-snap-gene-0.13 maker-scaffold06884-snap-gene-0.18 maker-scaffold06887-augustus-gene-0.11 maker-scaffold06887-snap-gene-0.12 maker-scaffold06888-augustus-gene-0.11 maker-scaffold06895-augustus-gene-0.17 maker-scaffold06900-augustus-gene-0.12
maker-scaffold06906-snap-gene-0.18 maker-scaffold06908-augustus-gene-0.7 maker-scaffold06912-snap-gene-0.15 maker-scaffold06934-augustus-gene-0.11 maker-scaffold06936-augustus-gene-0.18 maker-scaffold06936-snap-gene-0.19 maker-scaffold06937-snap-gene-0.11 maker-scaffold06942-snap-gene-0.13 maker-scaffold06953-snap-gene-0.18 maker-scaffold06955-snap-gene-0.12 maker-scaffold06956-snap-gene-0.14 maker-scaffold06956-snap-gene-0.15 maker-scaffold06961-snap-gene-0.6 maker-scaffold06966-snap-gene-0.7 maker-scaffold06970-augustus-gene-0.6 maker-scaffold06971-augustus-gene-0.2 maker-scaffold06985-augustus-gene-0.4 maker-scaffold06991-snap-gene-0.13 maker-scaffold07006-snap-gene-0.13 maker-scaffold07010-augustus-gene-0.16 maker-scaffold07010-augustus-gene-0.17 maker-scaffold07018-augustus-gene-0.9 maker-scaffold07020-snap-gene-0.8 maker-scaffold07024-snap-gene-0.15 maker-scaffold07040-augustus-gene-0.11
maker-scaffold07041-snap-gene-0.3 maker-scaffold07049-snap-gene-0.16 maker-scaffold07052-snap-gene-0.19 maker-scaffold07064-snap-gene-0.14 maker-scaffold07068-augustus-gene-0.14 maker-scaffold07085-augustus-gene-0.9 maker-scaffold07091-augustus-gene-0.7 maker-scaffold07093-augustus-gene-0.14 maker-scaffold07093-snap-gene-0.16 maker-scaffold07094-snap-gene-0.10 maker-scaffold07098-snap-gene-0.17 maker-scaffold07101-snap-gene-0.17 maker-scaffold07102-snap-gene-0.16 maker-scaffold07102-snap-gene-0.18 maker-scaffold07113-snap-gene-0.14 maker-scaffold07113-snap-gene-0.15 maker-scaffold07115-augustus-gene-0.6 maker-scaffold07118-snap-gene-0.18 maker-scaffold07119-snap-gene-0.15 maker-scaffold07121-snap-gene-0.6 maker-scaffold07128-augustus-gene-0.10 maker-scaffold07129-augustus-gene-0.10 maker-scaffold07132-augustus-gene-0.18 maker-scaffold07146-snap-gene-0.15 maker-scaffold07153-augustus-gene-0.9

Regulon: maker-scaffold06155-augustus-gene-0.11 targets
